Regulon: LOC106332849 targets
Species: Brassica oleracea
Database: PlantRegMap
Product: probable WRKY transcription factor 75
Method: promoter motif matches that lie in conserved elements or pass the FunTFBS conservation filter

Targets with a functional binding site (FunTFBS) (85):
LOC106292336, LOC106292740, LOC106296217, LOC106296426, LOC106296447, LOC106296824, LOC106297913, LOC106298871, LOC106299165, LOC106300134, LOC106300543, LOC106301209, LOC106301283, LOC106302015, LOC106303909, LOC106304721, LOC106305036, LOC106306504, LOC106307303, LOC106308237, LOC106309372, LOC106310241, LOC106310298, LOC106310522, LOC106312624,
LOC106313391, LOC106313849, LOC106314192, LOC106314315, LOC106314600, LOC106314654, LOC106315443, LOC106315731, LOC106316673, LOC106317487, LOC106318850, LOC106319406, LOC106319524, LOC106320667, LOC106321027, LOC106322640, LOC106322997, LOC106323055, LOC106323150, LOC106323606, LOC106323674, LOC106323976, LOC106324964, LOC106324973, LOC106325402,
LOC106325435, LOC106325575, LOC106325744, LOC106325914, LOC106326112, LOC106326228, LOC106326299, LOC106326598, LOC106326738, LOC106326759, LOC106326923, LOC106327183, LOC106327188, LOC106327487, LOC106327796, LOC106329905, LOC106331196, LOC106331653, LOC106332177, LOC106332493, LOC106333061, LOC106333910, LOC106334465, LOC106336627, LOC106336819,
LOC106337237, LOC106338664, LOC106339861, LOC106340231, LOC106341215, LOC106341521, LOC106342834, LOC106342986, LOC106343521, TRNAG-UCC

Targets with a motif in a conserved element (290):
LOC106320105, LOC106327440, LOC106300963, LOC106331114, LOC106319321, LOC106333360, LOC106293774, LOC106330117, LOC106329088, LOC106309968, LOC106298525, LOC106342508, LOC106301599, LOC106319053, LOC106295323, LOC106330623, LOC106316671, TRNAA-AGC, LOC106307203, LOC106313439, LOC106332935, LOC106334101, LOC106325542, LOC106310807, LOC106343717,
LOC106299113, LOC106313049, LOC106310290, LOC106341914, LOC106338723, LOC106318022, LOC106330044, LOC106333779, LOC106339058, LOC106296875, LOC106335389, LOC106324312, LOC106325466, LOC106293456, LOC106334544, LOC106305709, LOC106313913, LOC106331843, LOC106318460, LOC106324793, LOC106323456, LOC106341911, LOC106312604, LOC106344279, LOC106340471,
LOC106305637, LOC106315550, LOC106332415, LOC106310676, LOC106342347, LOC106342497, LOC106293841, LOC106334846, LOC106304192, LOC106298826, LOC106335864, LOC106309312, LOC106343299, LOC106313392, LOC106324542, LOC106339986, LOC106327735, LOC106296367, LOC106333846, LOC106300041, LOC106331132, LOC106303621, LOC106333831, LOC106339226, LOC106343286,
LOC106314699, LOC106310585, LOC106314072, LOC106327648, LOC106332578, LOC106322878, LOC106333174, LOC106313813, LOC106329363, LOC106299910, LOC106331755, LOC106318393, LOC106333662, LOC106325321, LOC106300516, LOC106307551, LOC106312406, LOC106339400, LOC106325568, LOC106319597, LOC106329404, LOC106306687, LOC106310152, LOC106317320, LOC106343709,
LOC106309989, LOC106344472, LOC106316436, LOC106317139, LOC106312759, LOC106298834, LOC106326454, LOC106318283, LOC106335742, LOC106312302, LOC106298217, LOC106344119, LOC106341679, TRNAF-GAA, LOC106327660, LOC106333022, LOC106322418, LOC106313469, LOC106339220, LOC106327209, LOC106325174, LOC106301111, LOC106301760, LOC106335960, LOC106297908,
LOC106292406, LOC106311729, LOC106323659, LOC106316990, LOC106333296, LOC106293808, LOC106343575, LOC106327456, LOC106343903, LOC106307043, LOC106322465, LOC106326443, LOC106310667, cob, LOC106292793, LOC106315647, LOC106322762, LOC106320327, LOC106334083, LOC106344285, LOC106316387, LOC106312222, LOC106292211, LOC106334261, LOC106323836,
LOC106307471, LOC106324256, LOC106338014, LOC106311937, LOC106297956, LOC106318193, LOC106298654, LOC106325872, LOC106326360, LOC106330295, LOC106333976, LOC106302270, LOC106306668, LOC106335562, LOC106312561, LOC106332384, LOC106342121, LOC106304019, LOC106327476, LOC106340950, LOC106304485, LOC106310022, LOC106310269, LOC106333761, LOC106327007,
LOC106310487, LOC106343664, LOC106300894, LOC106326356, LOC106331269, LOC106325285, LOC106298839, LOC106300578, LOC106310735, LOC106339105, LOC106328291, LOC106300810, LOC106344551, LOC106327090, LOC106325048, LOC106297761, LOC106340924, LOC106306373, LOC106313487, LOC106304553, LOC106340738, LOC106325407, LOC106318062, LOC106309455, LOC106332148,
LOC106297924, LOC106307878, LOC106317726, LOC106308067, orf161, LOC106331432, LOC106343017, LOC106329854, LOC106308437, LOC106318924, LOC106296409, LOC106328866, LOC106307129, LOC106312515, LOC106310028, LOC106329468, LOC106294090, LOC106322979, LOC106327734, LOC106311853, LOC106306700, LOC106296330, LOC106311606, LOC106307005, LOC106321015,
LOC106301116, LOC106327302, LOC106329470, LOC106321076, LOC106329624, LOC106343334, LOC106317908, LOC106328014, LOC106319680, LOC106332699, LOC106340401, LOC106326081, LOC106340358, LOC106319759, LOC106315366, LOC106306017, LOC106305989, LOC106306880, LOC106316269, LOC106339967, LOC106336077, LOC106304499, LOC106313997, LOC106304605, LOC106335973,
LOC106334774, LOC106340580, LOC106324870, LOC106320658, LOC106343957, LOC106340229, LOC106316030, LOC106343097, LOC106309450, LOC106301901, LOC106298521, LOC106328641, atp1, LOC106337195, LOC106343967, LOC106312596, LOC106295619, LOC106296009, LOC106307853, LOC106329491, LOC106344982, LOC106329337, LOC106339264, TRNAP-UGG, LOC106310787,
LOC106335402, LOC106338564, LOC106343993, LOC106335154, LOC106304582, LOC106331519, LOC106302530, LOC106307877, LOC106295211, LOC106305341, LOC106320914, LOC106305336, LOC106337428, LOC106329888, LOC106344949
